MapMan bin: Protein biosynthesis > aminoacyl-tRNA synthetase activities > glutamine-tRNA ligase
Species: Solanum lycopersicum
Database: MapMan bin assignment (MapMan store resource 539)
Identifier: 17.2.6
Parent bin: Protein biosynthesis > aminoacyl-tRNA synthetase activities

Genes assigned to this bin (1):
- LOC101251979 (glutamine--tRNA ligase)
